Organism: Gimesia chilikensis. Proteins placed by automatic annotation (unreviewed entries).

Sub-pathway: L-homoserine from L-aspartate
Step 1 of 3: aspartate kinase (EC 2.7.2.4). Genes: yclM (HG66A1_17720, A0A517PKV3), lysC (HG66A1_25110, A0A517PMX2)
  L-aspartate + ATP = 4-phospho-L-aspartate + ADP [RHEA:23776]
Step 2 of 3: aspartate-semialdehyde dehydrogenase (EC 1.2.1.11). Genes: asd (HG66A1_23310, A0A517WBN4)
  L-aspartate 4-semialdehyde + phosphate + NADP(+) = 4-phospho-L-aspartate + NADPH + H(+) [RHEA:24284]
Step 3 of 3: homoserine dehydrogenase (EC 1.1.1.3). Genes: hom (HG66A1_04260, A0A517PH28)
  L-homoserine + NADP(+) = L-aspartate 4-semialdehyde + NADPH + H(+) [RHEA:15761]

Sub-pathway: L-methionine from L-homocysteine (MetE route)
Step 1 of 1: 5-methyltetrahydropteroyltriglutamate--homocysteine S-methyltransferase (EC 2.1.1.14). Genes: metE (HG66A1_08900, A0A517PIC4)
  5-methyltetrahydropteroyltri-L-glutamate + L-homocysteine = tetrahydropteroyltri-L-glutamate + L-methionine [RHEA:21196]

Sub-pathway: L-methionine from L-homocysteine (MetH route)
Step 1 of 1: methionine synthase (EC 2.1.1.13). Genes: metH (HG66A1_31530, A0A517PPQ0)
  (6S)-5-methyl-5,6,7,8-tetrahydrofolate + L-homocysteine = (6S)-5,6,7,8-tetrahydrofolate + L-methionine [RHEA:11172]

Sub-pathway: O-acetyl-L-homoserine from L-homoserine
Step 1 of 1: homoserine O-acetyltransferase (EC 2.3.1.31). Genes: metX (HG66A1_48110, A0A517PUF2)
  L-homoserine + acetyl-CoA = O-acetyl-L-homoserine + CoA [RHEA:13701]

Pathway: L-methionine biosynthesis via de novo pathway (amino-acid biosynthesis) in Gimesia chilikensis.
